Metabolic network seed_Seed198094_1 of Bacillus anthracis: one group of reactions.

- Arbutin 6-phosphate glucohydrolase (rxn03481): beta-D-glucose 6-phosphate + hydroquinone <=> arbutin 6-phosphate + H2O [cytoplasm]. Genes: peg.5037
- Salicin 6-phosphate glucohydrolase (rxn03482): beta-D-glucose 6-phosphate + salicyl alcohol <=> salicin-6-phosphate + H2O [cytoplasm]. Genes: peg.5037
- Lactose galactohydrolase (rxn00816): D-galactose + D-glucose <=> alpha-lactose + H2O [cytoplasm]. Genes: peg.256
- Isomaltose 6-alpha-D-glucanohydrolase (rxn01259): 2 D-glucose <=> isomaltose + H2O [cytoplasm]. Genes: peg.3894
- Raffinose fructohydrolase (rxn01737): raffinose + H2O <=> D-fructose + melibiose [cytoplasm]. Genes: peg.705
- sucrose glucohydrolase (rxn00575): D-glucose + D-fructose <=> sucrose + H2O [cytoplasm]. Genes: peg.3894
- S-Adenosyl-L-homocysteine homocysteinylribohydrolase (rxn00143): S-adenosyl-L-homocysteine + H2O <=> S-(5-deoxy-D-ribos-5-yl)-L-homocysteine + adenine [cytoplasm]. Genes: peg.4249
- Sucrose 6-phosphate fructohydrolase (rxn02760): D-glucose 6-phosphate + D-fructose <=> sucrose 6(F)-phosphate + H2O [cytoplasm]. Genes: peg.705
- 6-phospho-beta-glucosidase (rxn09992): D-glucose 6-phosphate + salicyl alcohol <=> salicin-6-phosphate + H2O [cytoplasm]. Genes: peg.5037
- Arbutin 6-phosphate glucohydrolase (rxn08025): D-glucose 6-phosphate + hydroquinone <=> arbutin 6-phosphate + H2O [cytoplasm]. Genes: peg.5037
- Methylthioadenosine methylthioribohydrolase (rxn01021): S-methyl-5'-thioadenosine + H2O <=> adenine + 5-(methylsulfanyl)-D-ribose [cytoplasm]. Genes: peg.4249
- 6-phospho-beta-D-glucosyl-(1->4)-D-glucose 6-phosphoglucohydrolase (rxn00608): D-glucose 6-phosphate + D-glucose + 2 H(+) <=> 6-phospho-beta-D-glucosyl-(1->4)-beta-D-glucose + H2O [cytoplasm]. Genes: peg.5037
- Guanosine ribohydrolase (rxn01226): guanosine + H2O <=> D-ribose + guanine [cytoplasm]. Genes: peg.2205 or peg.3304 or peg.2461
- Inosine ribohydrolase (rxn01299): inosine + H2O <=> D-ribose + hypoxanthine [cytoplasm]. Genes: peg.2205 or peg.3304 or peg.2461
- Maltodextrin glucosidase (maltoheptaose) (rxn08936): alpha-maltoheptaose + H2O <=> alpha-maltohexaose + D-glucose [cytoplasm]. Genes: peg.3894
- maltose glucohydrolase (rxn00022): 2 D-glucose <=> D-maltose + H2O [cytoplasm]. Genes: peg.343 or peg.3894
- Maltodextrin glucosidase (maltotriose) (rxn05746): D-glucose + D-maltose <=> alpha-maltotriose + H2O [cytoplasm]. Genes: peg.3894
- Maltodextrin glucosidase (maltopentaose) (rxn08934): alpha-maltopentaose + H2O <=> D-glucose + alpha-maltotetraose [cytoplasm]. Genes: peg.3894
- Maltodextrin glucosidase (maltohexaose) (rxn08935): alpha-maltopentaose + D-glucose <=> alpha-maltohexaose + H2O [cytoplasm]. Genes: peg.3894
- Xanthosine ribohydrolase (rxn01545): xanthosine + H2O <=> D-ribose + xanthine [cytoplasm]. Genes: peg.2205 or peg.3304 or peg.2461
- Adenosine ribohydrolase (rxn00927): adenosine + H2O <=> D-ribose + adenine [cytoplasm]. Genes: peg.2205 or peg.3304 or peg.2461
- alpha,alpha-Trehalose-6-phosphate phosphoglucohydrolase (rxn00606): D-glucose 6-phosphate + D-glucose <=> alpha,alpha-trehalose 6-phosphate + H2O [cytoplasm]. Genes: peg.591

Group: Hydrolases: glycosylases (EC 3.2)
